Target: Gpr156
Organism: Mus musculus (translated from human by orthology)
Identifier: A0A0R4J0P3

Regulation collected from pathway and interaction resources:
Ar (Androgen receptor) regulates transcription of Gpr156 [HTRIdb; PMID 20610535]
Ctcf (Transcriptional repressor CTCF) represses transcription of Gpr156 [ENCODE-proximal, JASPAR, ORegAnno, PAZAR, DoRothEA confidence A; PMID 22951020]
E2f4 (Transcription factor E2F4) regulates transcription of Gpr156 [HTRIdb; PMID 17531812]